CMP-3-deoxy-D-manno-octulosonate biosynthesis in Flavobacterium fryxellicola

Class: Nucleotide-sugar biosynthesis. Proteins placed by automatic annotation (unreviewed entries).

Sub-pathway: CMP-3-deoxy-D-manno-octulosonate from 3-deoxy-D-manno-octulosonate and CTP
Step 1 of 1: 3-deoxy-manno-octulosonate cytidylyltransferase (EC 2.7.7.38). Genes: kdsB (FBFR_12875, A0A167VHR7)
  3-deoxy-alpha-D-manno-oct-2-ulosonate + CTP = CMP-3-deoxy-beta-D-manno-octulosonate + diphosphate [RHEA:23448]
